pAo_RIB40 (panAsp-GEM): NAD and NADP Conversion
Organism: Aspergillus oryzae
13 reactions and 12 genes.

1. Nicotinamide nucleotide transhydrogenase (r1713), EC 1.6.1.2
   NAD(+) + NADPH <-> NADH + NADP(+)  (mitochondrion)
   Genes: cluster_1843 and cluster_1843 and cluster_1843

2. NADH kinase (r1714), EC 2.7.1.86
   ATP + NADH -> ADP + NADPH  (mitochondrion)
   Genes: cluster_9137

3. NAD nucleosidase (r1715), EC 3.2.2.5
   H2O + NAD(+) -> 5-deoxy-D-ribofuranos-5-yl-ADP + nicotinamide  (mitochondrion)

4. Nicotinamidase (r1718), EC 3.5.1.19
   H2O + nicotinamide -> NH3 + nicotinate  (mitochondrion)
   Genes: cluster_1123

5. NADH pyrophosphatase (r1716), EC 3.6.1.22
   H2O + NAD(+) -> AMP + nicotinamide mononucleotide  (mitochondrion)
   Genes: cluster_10268

6. NMN nucleosidase (r1717), EC 3.2.2.14
   H2O + nicotinamide mononucleotide -> nicotinamide + D-ribose 5-phosphate  (mitochondrion)

7. Nicotinamidase (r1719), EC 3.5.1.19
   H2O + nicotinamide -> NH3 + nicotinate  (cytoplasm)
   Genes: cluster_2387 or cluster_5711

8. Nicotinate phosphoribosyltransferase (r1727), EC 2.4.2.11
   nicotinate + 5-phospho-alpha-D-ribose 1-diphosphate -> nicotinate D-ribonucleotide + diphosphate  (cytoplasm)
   Genes: cluster_7198

9. Nicotinamide mononucleotide adenylyl transferase (r1721), EC 2.7.7.1
   ATP + nicotinate D-ribonucleotide -> deamido-NAD(+) + diphosphate  (cytoplasm)
   Genes: cluster_12857

10. Glutamine dependent NAD synthetase (r1722), EC 6.3.5.1
   ATP + deamido-NAD(+) + L-glutamine + H2O -> AMP + L-glutamate + NAD(+) + diphosphate  (cytoplasm)
   Genes: cluster_4150

11. NAD kinase (r1725), EC 2.7.1.23
   ATP + NAD(+) -> ADP + NADP(+)  (cytoplasm)
   Genes: cluster_1940 or cluster_4703

12. Spontaneous conversion (r1723)
   2-amino-3-carboxymuconate semialdehyde -> H2O + quinolinate  (cytoplasm)

13. Nicotinate-nucleotide pyrophosphorylase (r1724), EC 2.4.2.19
   5-phospho-alpha-D-ribose 1-diphosphate + quinolinate -> CO2 + nicotinate D-ribonucleotide + diphosphate  (cytoplasm)
   Genes: cluster_13168